Organism: Alicyclobacillus hesperidum. Proteins placed by automatic annotation (unreviewed entries).

Sub-pathway: S-adenosyl-L-methionine from L-methionine
Step 1 of 1: methionine adenosyltransferase (EC 2.5.1.6). Genes: metK (SAMN04489725_11531, A0A1H2WGV1)
  L-methionine + ATP + H2O = S-adenosyl-L-methionine + phosphate + diphosphate [RHEA:21080]

Pathway: S-adenosyl-L-methionine biosynthesis (amino-acid biosynthesis) in Alicyclobacillus hesperidum.
